# Cellular respiration > oxidative phosphorylation > NADH dehydrogenase complex > module Q (electron output) > component NQO6/PSST

Organism: Panicum hallii
Source: MapMan bin assignment (PLAZA 5.0)

Genes assigned to this bin (3):
- Pahal.3G201600
- Pahal.5G178400
- Pahal.5G266100

Identifier: 2.4.1.2.3
Parent bin: Cellular respiration > oxidative phosphorylation > NADH dehydrogenase complex > module Q (electron output)
